Galactose metabolism in Parvularcula marina

Class: Carbohydrate metabolism. Proteins placed by automatic annotation (unreviewed entries).

Member: UDP-glucose 4-epimerase (EC 5.1.3.2). Genes: galE (DX908_03890, A0A371RGA5), galE (DX908_05405, A0A371RH45), galE (DX908_11510, A0A371RK46)
  UDP-alpha-D-glucose = UDP-alpha-D-galactose [RHEA:22168]
